Organism: Nakaseomyces glabratus CBS 138. Proteins placed by automatic annotation (unreviewed entries).

Sub-pathway: XMP from IMP
Step 1 of 1: IMP dehydrogenase (EC 1.1.1.205). Genes: CAGL0K10780g (Q6FM59)
  IMP + NAD(+) + H2O = XMP + NADH + H(+) [RHEA:11708]

Pathway: XMP biosynthesis via de novo pathway (purine metabolism) in Nakaseomyces glabratus CBS 138.
